A KEGG organism pathway
Organism: Tuanshanicoccus yangjingiae (Prokaryotes > Bacteria > Bacilli > Tuanshanicoccus)
Genes are placed on KEGG's reference pathway by orthology. The organism may not use every step.
Only part of this genome's gene assignments is listed here.

## Reactions
- 2-Phospho-D-glycerate <=> Phosphoenolpyruvate. 2-Phospho-D-glycerate <=> Phosphoenolpyruvate + H2O (R00658, EC 4.2.1.11). Catalysed by enolase 1/2/3: eno (JDW14_08440).
- Acetyl phosphate <=> Acetyl-CoA. Acetyl-CoA + Orthophosphate <=> CoA + Acetyl phosphate (R00230, EC 2.3.1.8). Catalysed by phosphate acetyltransferase: pta (JDW14_07765).
- D-Fructose 6-phosphate => D-Fructose 1,6-bisphosphate. ATP + D-Fructose 6-phosphate <=> ADP + D-Fructose 1,6-bisphosphate (R00756, EC 2.7.1.11). Catalysed by 6-phosphofructokinase 1: pfkA (JDW14_03985).

This pathway is Methane metabolism - Tuanshanicoccus yangjingiae.
KEGG pathway tya00680
Class: Metabolism > Energy metabolism

Methane is metabolized principally by methanotrophs and methanogens in the global carbon cycle. Methanotrophs consume methane as the only source of carbon, while methanogens produce methane as a metabolic byproduct. Methylotrophs, which are microorganisms that can obtain energy for growth by oxidizing one-carbon compounds, such as methanol and methane, are situated between methanotrophs and methanogens. Methanogens can obtain energy for growth by converting a limited number of substrates to methane under anaerobic conditions. Three types of methanogenic pathways are known: CO2 to methane, methanol to methane, and acetate to methane. Methanogens use 2-mercaptoethanesulfonate (CoM; coenzyme M) as the terminal methyl carrier in methanogenesis and have four enzymes for CoM biosynthesis. Coenzyme B-Coenzyme M heterodisulfide reductase (Hdr), requiring for the final reaction steps of methanogenic pathway, is divided into two types: cytoplasmic HdrABC in most methanogens and membrane-bound HdrED in Methanosarcina species. In methanotrophs and methyltrophs methane is oxidized to form formaldehyde, which is at the diverging point for further oxidation to CO2 for energy source and assimilation for biosynthesis. There are three pathways that convert formaldehyde to C2 or C3 compounds: serine pathway, ribulose monophosphate pathway, and xylulose monophosphate pathway. The first two pathways are found in prokaryotes and the third is found in yeast. As a special case of methylotrophs, various amines can be used as carbon sources in trimethylamine metabolism.
